hypoglycin biosynthesis in Ectocarpus fasciculatus
Subsystem of 16bestgem Ectocarpus fasciculatus MALE, a genome-scale metabolic model of Ectocarpus fasciculatus. It holds 3 reactions and 3 genes.

1. RXN-15121
   (2Z)-2-aminobut-2-enoate → 2-iminobutanoate  (cytosol)

2. RXN-15123
   2-iminobutanoate + H2O + H+ → 2-oxobutanoate + ammonium  (cytosol)
   Genes: (E_fasciculatus_M_contig32_10725_1) or (E_fasciculatus_M_contig65_16037_1)

3. RXN-9157
   glutathione + hypoglycin A → hypoglycin B + L-cysteinylglycine  (cytosol)
   Genes: E_fasciculatus_M_contig118_1901_1